Organism: Homo sapiens

Predicted complexes listed under this subunit:
1. RGS9, [this subunit], PRPF40B [hu.MAP3]
2. SLC30A4, RGS9, [this subunit], PRPF40B [hu.MAP2]
3. SLC30A4, [this subunit], AKAP12, PRPF40B [hu.MAP]

Subunit: RBM25